A KEGG organism pathway
Organism: Corynebacterium freneyi (Prokaryotes > Bacteria > Actinomycetota > Corynebacterium)
Projected from a reference pathway through KEGG orthologs, so not all of it need apply to this organism.

[Reaction sequence 1 (genes listed for only part of it)]
1) GTP => Formamidopyrimidine nucleoside triphosphate. GTP + H2O <=> Formamidopyrimidine nucleoside triphosphate (R00428, EC 3.5.4.16). Catalysed by GTP cyclohydrolase IA: folE (I6L56_07270).
2) Formamidopyrimidine nucleoside triphosphate => 2,5-Diaminopyrimidine nucleoside triphosphate. Formamidopyrimidine nucleoside triphosphate + H2O <=> 2,5-Diaminopyrimidine nucleoside triphosphate + Formate (R05046, EC 3.5.4.16). Catalysed by GTP cyclohydrolase IA: folE.
3) 2,5-Diaminopyrimidine nucleoside triphosphate <=> 2,5-Diamino-6-(5'-triphosphoryl-3',4'-trihydroxy-2'-oxopentyl)-amino-4-oxopyrimidine (R05048, EC 3.5.4.16). Catalysed by GTP cyclohydrolase IA: folE.
4) 2,5-Diamino-6-(5'-triphosphoryl-3',4'-trihydroxy-2'-oxopentyl)-amino-4-oxopyrimidine => 7,8-Dihydroneopterin 3'-triphosphate. 7,8-Dihydroneopterin 3'-triphosphate + H2O <=> 2,5-Diamino-6-(5'-triphosphoryl-3',4'-trihydroxy-2'-oxopentyl)-amino-4-oxopyrimidine (R04639, EC 3.5.4.16). Catalysed by GTP cyclohydrolase IA: folE.
5) 7,8-Dihydroneopterin 3'-triphosphate => Dihydroneopterin phosphate. Reaction R04638. No gene is listed for this step.
6) Dihydroneopterin phosphate => 7,8-Dihydroneopterin. Reaction R04621. No gene is listed for this step.
Alternative to steps 5-6: 7,8-Dihydroneopterin 3'-triphosphate => 7,8-Dihydroneopterin. 7,8-Dihydroneopterin 3'-triphosphate + 3 H2O <=> 7,8-Dihydroneopterin + 3 Orthophosphate (R04620, EC 3.1.3.1). Catalysed by alkaline phosphatase D: I6L56_08150.
7) 7,8-Dihydroneopterin => 6-(Hydroxymethyl)-7,8-dihydropterin. 7,8-Dihydroneopterin <=> Glycolaldehyde + 6-(Hydroxymethyl)-7,8-dihydropterin (R03504, EC 4.1.2.25). Catalysed by 7,8-dihydroneopterin aldolase/epimerase/oxygenase: folB (I6L56_07260).
8) 6-(Hydroxymethyl)-7,8-dihydropterin => 6-Hydroxymethyl-7,8-dihydropterin diphosphate. ATP + 6-(Hydroxymethyl)-7,8-dihydropterin <=> AMP + 6-Hydroxymethyl-7,8-dihydropterin diphosphate (R03503, EC 2.7.6.3). Catalysed by 2-amino-4-hydroxy-6-hydroxymethyldihydropteridine diphosphokinase: folK (I6L56_07255).
9) From the product of step 7: 6-(Hydroxymethyl)-7,8-dihydropterin => Dihydropteroate. 6-(Hydroxymethyl)-7,8-dihydropterin + 4-Aminobenzoate <=> Dihydropteroate + H2O (R03066, EC 2.5.1.15). Catalysed by dihydropteroate synthase: folP (I6L56_07265).
10) From the product of step 8: 6-Hydroxymethyl-7,8-dihydropterin diphosphate => Dihydropteroate. 6-Hydroxymethyl-7,8-dihydropterin diphosphate + 4-Aminobenzoate <=> Diphosphate + Dihydropteroate (R03067, EC 2.5.1.15). Catalysed by dihydropteroate synthase: folP.
11) Dihydropteroate => Dihydrofolate. ATP + Dihydropteroate + L-Glutamate <=> ADP + Orthophosphate + Dihydrofolate (R02237, EC 6.3.2.12, 6.3.2.17). Catalysed by dihydrofolate synthase / folylpolyglutamate synthase: I6L56_11990.
12) Dihydrofolate <=> Tetrahydrofolate. Tetrahydrofolate + NAD+ <=> Dihydrofolate + NADH + H+ (R00936, EC 1.5.1.3). Catalysed by dihydrofolate reductase: I6L56_10695. Alternatively: Tetrahydrofolate + NADP+ <=> Dihydrofolate + NADPH + H+ (R00939, EC 1.5.1.3). Catalysed by dihydrofolate reductase: I6L56_10695.

[Reaction sequence 2 (genes listed for only part of it)]
1) GTP => (8S)-3',8-Cyclo-7,8-dihydroguanosine 5'-triphosphate. GTP + S-Adenosyl-L-methionine + Reduced acceptor <=> (8S)-3',8-Cyclo-7,8-dihydroguanosine 5'-triphosphate + 5'-Deoxyadenosine + L-Methionine + Acceptor (R09394, EC 4.1.99.22). Catalysed by GTP 3',8-cyclase: moaA (I6L56_12125).
2) (8S)-3',8-Cyclo-7,8-dihydroguanosine 5'-triphosphate => Precursor Z. (8S)-3',8-Cyclo-7,8-dihydroguanosine 5'-triphosphate + H2O <=> Precursor Z + Diphosphate (R11372, EC 4.6.1.17). Catalysed by cyclic pyranopterin monophosphate synthase: moaC (I6L56_12105).
3) Precursor Z => Molybdopterin. Precursor Z + 2 Thiocarboxy-[sulfur-carrier protein] <=> Molybdopterin + 2 Sulfur-carrier protein (R09395, EC 2.8.1.12). Catalysed by molybdopterin synthase catalytic subunit: I6L56_12115.
4) Molybdopterin => Adenylated molybdopterin. Reaction R09726. No gene is listed for this step.
5) Adenylated molybdopterin => Molybdoenzyme molybdenum cofactor. Adenylated molybdopterin + Molybdate <=> Molybdoenzyme molybdenum cofactor + AMP + H2O (R09735, EC 2.10.1.1). Catalysed by molybdopterin molybdotransferase: I6L56_06030.

[Further reactions]
GTP => 2,5-Diamino-6-(5-phospho-D-ribosylamino)pyrimidin-4(3H)-one. GTP + 4 H2O <=> Formate + 2,5-Diamino-6-(5-phospho-D-ribosylamino)pyrimidin-4(3H)-one + 2 Orthophosphate (R00425, EC 3.5.4.25). Catalysed by 3,4-dihydroxy 2-butanone 4-phosphate synthase / GTP cyclohydrolase II: I6L56_02470.
7,8-Dihydroneopterin => 7,8-Dihydroxanthopterin. 7,8-Dihydroneopterin + Oxygen <=> 7,8-Dihydroxanthopterin + Formate + Glycolaldehyde (R11037, EC 1.13.11.81). Catalysed by 7,8-dihydroneopterin aldolase/epimerase/oxygenase: folB.
7,8-Dihydroneopterin <=> 7,8-Dihydromonapterin (R11073, EC 5.1.99.8). Catalysed by 7,8-dihydroneopterin aldolase/epimerase/oxygenase: folB.
Dihydrofolate <=> Folate. Dihydrofolate + NAD+ <=> Folate + NADH + H+ (R02235, EC 1.5.1.3). Catalysed by dihydrofolate reductase: I6L56_10695.
Folate => Tetrahydrofolate. Tetrahydrofolate + 2 NAD+ <=> Folate + 2 NADH + 2 H+ (R00937, EC 1.5.1.3). Catalysed by dihydrofolate reductase: I6L56_10695.
Tetrahydrofolate <=> THF-L-glutamate. ATP + Tetrahydrofolate + L-Glutamate <=> ADP + Orthophosphate + THF-L-glutamate (R00942, EC 6.3.2.17). Catalysed by dihydrofolate synthase / folylpolyglutamate synthase: I6L56_11990.
Folate => Tetrahydrofolate. Tetrahydrofolate + 2 NADP+ <=> Folate + 2 NADPH + 2 H+ (R00940, EC 1.5.1.3). Catalysed by dihydrofolate reductase: I6L56_10695.
Dihydrofolate <=> Folate. Dihydrofolate + NADP+ <=> Folate + NADPH + H+ (R02236, EC 1.5.1.3). Catalysed by dihydrofolate reductase: I6L56_10695.
7,8-Dihydrobiopterin => Tetrahydrobiopterin. Tetrahydrobiopterin + NADP+ <=> 7,8-Dihydrobiopterin + NADPH + H+ (R11765, EC 1.5.1.3). Catalysed by dihydrofolate reductase: I6L56_10695.
Chorismate => 4-Amino-4-deoxychorismate. Chorismate + L-Glutamine <=> 4-Amino-4-deoxychorismate + L-Glutamate (R01716, EC 2.6.1.85). Catalysed by para-aminobenzoate synthetase component II: I6L56_08545; para-aminobenzoate synthetase component I: I6L56_05970.
4-Amino-4-deoxychorismate => 4-Aminobenzoate. 4-Amino-4-deoxychorismate <=> 4-Aminobenzoate + Pyruvate (R05553, EC 4.1.3.38). Catalysed by 4-amino-4-deoxychorismate lyase: I6L56_06700.
THF-polyglutamate <=> THF-polyglutamate. ATP + THF-polyglutamate(n) + L-Glutamate <=> ADP + Orthophosphate + THF-polyglutamate(n+1) (R04241, EC 6.3.2.17). Catalysed by dihydrofolate synthase / folylpolyglutamate synthase: I6L56_11990.

The pathway described above: Folate biosynthesis - Corynebacterium freneyi
KEGG pathway cfy00790
Class: Metabolism > Metabolism of cofactors and vitamins

[Modules complete in this genome]
Tetrahydrofolate biosynthesis, GTP => THF (M00126)
